Organism: Hymenobacter elongatus. Proteins placed by automatic annotation (unreviewed entries).

Member: acyl phosphate:glycerol-3-phosphate acyltransferase (EC 2.3.1.275). Genes: plsY (E5J99_14540, A0A4Z0PHX0)
  an acyl phosphate + sn-glycerol 3-phosphate = a 1-acyl-sn-glycero-3-phosphate + phosphate [RHEA:34075]
Member: phosphate acyltransferase (EC 2.3.1.274). Genes: plsX (E5J99_00990, A0A4Z0PRM6)
  a fatty acyl-[ACP] + phosphate = an acyl phosphate + holo-[ACP] [RHEA:42292]

Pathway: phospholipid metabolism (lipid metabolism) in Hymenobacter elongatus.
